Organism: Dyella monticola. Proteins placed by automatic annotation (unreviewed entries).

Member: cytochrome-c oxidase (EC 7.1.1.9). Genes: ctaD (DWU98_21040, A0A370WRN6), ctaD (DWU98_12625, A0A370WXL5)
  4 Fe(II)-[cytochrome c] + O2 + 8 H(+)(in) = 4 Fe(III)-[cytochrome c] + 2 H2O + 4 H(+)(out) [RHEA:11436]

Pathway: oxidative phosphorylation (energy metabolism) in Dyella monticola.
